Pentose phosphate pathway in Pseudomonas pohangensis

Class: Carbohydrate degradation. Proteins placed by automatic annotation (unreviewed entries).

Sub-pathway: D-ribose 5-phosphate from D-ribulose 5-phosphate (non-oxidative stage)
Step 1 of 1: ribose-5-phosphate isomerase (EC 5.3.1.6). Genes: rpiA (SAMN05216296_3064, A0A1H2HJY6)
  aldehydo-D-ribose 5-phosphate = D-ribulose 5-phosphate [RHEA:14657]

Sub-pathway: D-glyceraldehyde 3-phosphate and beta-D-fructose 6-phosphate from D-ribose 5-phosphate and D-xylulose 5-phosphate (non-oxidative stage)
Step 2 of 3: transaldolase (EC 2.2.1.2). Genes: tal (SAMN05216296_1378, A0A1H2F791)
  D-sedoheptulose 7-phosphate + D-glyceraldehyde 3-phosphate = D-erythrose 4-phosphate + beta-D-fructose 6-phosphate [RHEA:17053]

Sub-pathway: D-ribulose 5-phosphate from D-glucose 6-phosphate (oxidative stage)
Step 1 of 3: glucose-6-phosphate dehydrogenase (NADP(+)) (EC 1.1.1.49); glucose-6-phosphate dehydrogenase [NAD(P)(+)] (EC 1.1.1.363). Genes: zwf (SAMN05216296_3271, A0A1H2HUI6)
  D-glucose 6-phosphate + NADP(+) = 6-phospho-D-glucono-1,5-lactone + NADPH + H(+) [RHEA:15841]
